RNA biosynthesis > transcriptional regulation > bZIP  transcription factor superfamily > TGA transcription factor activity
Cucumis sativus, MapMan bin assignment (MapMan store resource 536)

Identifier: 15.5.4.4
Parent bin: RNA biosynthesis > transcriptional regulation > bZIP  transcription factor superfamily
Child terms with annotated genes: RNA biosynthesis > transcriptional regulation > bZIP  transcription factor superfamily > TGA transcription factor activity > transcription factor (TGA) (10); RNA biosynthesis > transcriptional regulation > bZIP  transcription factor superfamily > TGA transcription factor activity > transcriptional co-activator (BOP) (2)

RNA biosynthesis > transcriptional regulation > bZIP  transcription factor superfamily > TGA transcription factor activity > transcription factor (TGA) (10):
- csav3_3g040130
- csav3_6g003360
- csav3_ung183410
- csav3_2g033550
- csav3_4g004890
- csav3_3g039040
- csav3_5g036870
- csav3_6g035810
- csav3_6g014980
- csav3_1g014770

RNA biosynthesis > transcriptional regulation > bZIP  transcription factor superfamily > TGA transcription factor activity > transcriptional co-activator (BOP) (2):
csav3_3g040450, csav3_4g016020
